3-deoxy-D-manno-octulosonate biosynthesis in Henriciella algicola

Class: Carbohydrate biosynthesis. Proteins placed by automatic annotation (unreviewed entries).

Sub-pathway: 3-deoxy-D-manno-octulosonate from D-ribulose 5-phosphate
Step 2 of 3: 3-deoxy-8-phosphooctulonate synthase (EC 2.5.1.55). Genes: D1222_12825 (A0A399R6N9)
  D-arabinose 5-phosphate + phosphoenolpyruvate + H2O = 3-deoxy-alpha-D-manno-2-octulosonate-8-phosphate + phosphate [RHEA:14053]
